Organism: Zea mays P39
Source: MaizeGDB_E2P2_P39 E2P2 pathway table (computationally predicted pathway/genome database)

Reactions in order:
1. geranylgeranyl diphosphate + homogentisate + H+ => diphosphate + 2-methyl-6-geranylgeranyl-1,4-benzoquinol + CO2 (EC 2.5.1.116)
   enzyme: homogentisate geranylgeranyltransferase, encoded by Zm00040ab411000
2. 2-methyl-6-geranylgeranyl-1,4-benzoquinol => δ-tocotrienol (EC 5.5.1.24)
   enzyme: tocopherol cyclase, encoded by Zm00040ab253330
3. S-adenosyl-L-methionine + δ-tocotrienol => S-adenosyl-L-homocysteine + β-tocotrienol + H+ (EC 2.1.1.95)
   enzyme: tocopherol C-methyltransferase, encoded by Zm00040ab148740, Zm00040ab268780, Zm00040ab416840, Zm00040ab422540, Zm00040ab457950
4. S-adenosyl-L-methionine + 2-methyl-6-geranylgeranyl-1,4-benzoquinol => S-adenosyl-L-homocysteine + 2,3-dimethyl-6-geranylgeranyl-1,4-benzoquinol + H+ (EC 2.1.1.295)
   enzyme: 2-methyl-6-phytyl-1,4-hydroquinone methyltransferase, encoded by Zm00040ab033970
   follows step 1
5. 2,3-dimethyl-6-geranylgeranyl-1,4-benzoquinol => γ-tocotrienol (EC 5.5.1.24)
   no enzyme is linked to this step in the database
6. S-adenosyl-L-methionine + γ-tocotrienol => S-adenosyl-L-homocysteine + α-tocotrienol + H+ (EC 2.1.1.95)
   no enzyme is linked to this step in the database

Genes (8): Zm00040ab411000, Zm00040ab253330, Zm00040ab148740, Zm00040ab268780, Zm00040ab416840, Zm00040ab422540, Zm00040ab457950, Zm00040ab033970

The pathway described above is: vitamin E biosynthesis (tocotrienols)

Identifier: PWY-7436
Synonyms: tocotrienol biosynthesis
Pathway class: Quinol and Quinone Biosynthesis; Vitamin Biosynthesis
Linked pathways: geranylgeranyl diphosphate -> geranylgeranyl diphosphate biosynthesis; homogentisate -> L-phenylalanine biosynthesis III (cytosolic, plants) -> 4-hydroxyphenylpyruvate biosynthesis
Evidence in the reference record: experimental
References: PMID 8827691, 23733887, 12897790, 8464850, 21223386, 22763462, 18810749, 17110122, 526275

Summary (from the reference record of this pathway):
The term vitamin E (tocochromenols) is a collective term for the eight forms of tocotrienols and tocopherols, each existing as α, β, γ, and δ species. Structurally tocotrienols and tocopherols differ only in the degree of unsaturation of their side-chain. The tocotrienol chain comprises three trans-double bonds, whereas the tocopherol chain is fully saturated. In addition, the α, β, γ, and δ species of both compound groups vary in the methylation pattern of the chromanol ring [PMID 12897790]. The tocotrienols are mostly found in monocots and a few dicots [PMID 17110122] whereas tocopherols are wider spread in the plant kingdom and dominate in the dicots [PMID 8827691]. Tocotrienols are known as potent antioxidant and because of that have been appreciated for their nutritive value in human food and animal fodder [PMID 8464850]. Moreover, health-promoting assets of tocotrienols such as anticancer properties [PMID 22095072] made this compound group commercially interesting as nutraceuticals. The biosynthetic pathway of tocotrienols (this pathway) only differs in one step from the biosynthesis of tocopherols (see vitamin E biosynthesis (tocopherols)). The first committed step of the pathway catalyzed by the homogentisate geranylgeranyl transferase (HGGT) is characterized by the high acceptance of geranylgeranyl diphosphate over the similar phytyl diphosphate which leads the way into tocopherol biosynthesis [PMID 12897790, 21223386]. All other enzymes after this step, i.e. tocopherol cyclases [PMID 18810749, 23733887] and tocopherol methyltransferases [PMID 22763462] can work with either one of the precursors and produce either tocotrienols, tocopherols or a mixture of both. This could also be demonstrated by introducing barley HGGT to species which do not produce tocotrienols, e.g. Arabidopsis, corn and tobacco. As a result of the transformation the transgenic plants produced predominantly tocotrienols and enhanced the overall production of vitamin E in those species [PMID 12897790, 21223386, 18810749, 526275].
